# Ribosome - Halococcus dombrowskii
KEGG pathway hdo03010
Organism: Halococcus dombrowskii (Prokaryotes > Archaea > Methanobacteriota > Halococcus)
Derived from the reference map by orthology, which does not show that the pathway is active here.
Class: Genetic Information Processing > Translation

Genes:
MUK72_01130: 16S ribosomal RNA [K01977]
MUK72_16940: 16S ribosomal RNA [K01977]
MUK72_18935: 16S ribosomal RNA [K01977]
MUK72_01120: 23S ribosomal RNA [K01980]
MUK72_16950: 23S ribosomal RNA [K01980]
MUK72_18945: 23S ribosomal RNA [K01980]
rrf (MUK72_01115): 5S ribosomal RNA [K01985]
rrf (MUK72_16955): 5S ribosomal RNA [K01985]
rrf (MUK72_18950): 5S ribosomal RNA [K01985]
MUK72_09125: 30S ribosomal protein S3ae [K02984]
MUK72_02565: 30S ribosomal protein S4e [K02987]
MUK72_01050: 30S ribosomal protein S6e [K02991]
MUK72_08760: 30S ribosomal protein S8e [K02995]
MUK72_11225: 30S ribosomal protein S17e [K02962]
MUK72_03770: 30S ribosomal protein S19e [K02966]
rps24e (MUK72_04590): 30S ribosomal protein S24e [K02974]
MUK72_13055: 30S ribosomal protein S27e [K02978]
MUK72_04585: 30S ribosomal protein S27ae [K02977]
MUK72_11650: 30S ribosomal protein S28e [K02979]
rpsB (MUK72_12120): 30S ribosomal protein S2 [K02967]
MUK72_02595: 30S ribosomal protein S3 [K02982]
MUK72_12170: 30S ribosomal protein S4 [K02986]
MUK72_02525: 30S ribosomal protein S5 [K02988]
MUK72_04130: 30S ribosomal protein S7 [K02992]
MUK72_02550: 30S ribosomal protein S8 [K02994]
MUK72_12140: 30S ribosomal protein S9 [K02996]
rpsJ (MUK72_04185): 30S ribosomal protein S10 [K02946]
MUK72_12165: 30S ribosomal protein S11 [K02948]
MUK72_04125: 30S ribosomal protein S12 [K02950]
MUK72_12175: 30S ribosomal protein S13 [K02952]
MUK72_02555: 30S ribosomal protein S14 [K02954]
MUK72_09110: 30S ribosomal protein S15 [K02956]
MUK72_02580: 30S ribosomal protein S17 [K02961]
MUK72_02605: 30S ribosomal protein S19 [K02965]
rpl4p (MUK72_02620): 50S ribosomal protein L4 [K02930]
rpl7ae (MUK72_11655): 50S ribosomal protein L7Ae [K02936]
MUK72_04040: 50S ribosomal protein L16 [K02866]
MUK72_09970: 50S ribosomal protein L15e [K02877]
MUK72_12150: 50S ribosomal protein L18e [K02883]
MUK72_02535: 50S ribosomal protein L19e [K02885]
MUK72_09535: 50S ribosomal protein L21e [K02889]
MUK72_01695: 50S ribosomal protein L31e [K02910]
MUK72_02540: 50S ribosomal protein L32e [K02912]
MUK72_17920: helix-hairpin-helix domain-containing protein [K02912]
MUK72_12970: 50S ribosomal protein L37e [K02922]
MUK72_05350: 50S ribosomal protein L37ae [K02921]
MUK72_01700: 50S ribosomal protein L39e [K02924]
MUK72_02480: 50S ribosomal protein L40e [K02927]
MUK72_13060: 50S ribosomal protein L44e [K02929]
MUK72_12245: 50S ribosomal protein L1 [K02863]
MUK72_02610: 50S ribosomal protein L2 [K02886]
MUK72_02625: 50S ribosomal protein L3 [K02906]
MUK72_02560: 50S ribosomal protein L5 [K02931]
MUK72_02545: 50S ribosomal protein L6 [K02933]
MUK72_12250: 50S ribosomal protein L10 [K02864]
MUK72_12235: 50S ribosomal protein L11 [K02867]
rpl12p (MUK72_12255): 50S ribosomal protein P1 [K02869]
MUK72_12145: 50S ribosomal protein L13 [K02871]
MUK72_02575: 50S ribosomal protein L14 [K02874]
MUK72_02515: 50S ribosomal protein L15 [K02876]
MUK72_02530: 50S ribosomal protein L18 [K02881]
MUK72_02600: 50S ribosomal protein L22 [K02890]
MUK72_02615: 50S ribosomal protein L23 [K02892]
rplX (MUK72_02570): 50S ribosomal protein L24 [K02895]
rpmC (MUK72_02590): 50S ribosomal protein L29 [K02904]
rpmD (MUK72_02520): 50S ribosomal protein L30 [K02907]
